D-alanine biosynthesis in Gordonia sihwensis NBRC 108236

Class: Amino-acid biosynthesis. Proteins placed by automatic annotation (unreviewed entries).

Sub-pathway: D-alanine from L-alanine
Step 1 of 1: alanine racemase (EC 5.1.1.1). Genes: alr (GSI01S_21_00140, L7LLZ5)
  L-alanine = D-alanine [RHEA:20249]
